# Virion - Ebolavirus, Lyssavirus and Morbillivirus - Triplophysa rosa
KEGG pathway tros03265
Organism: Triplophysa rosa (Eukaryotes > Animals > Fishes > Cypriniformes)
Projected from a reference pathway through KEGG orthologs, so not all of it need apply to this organism.
Class: Genetic Information Processing > Information processing in viruses

Genes:
- nradd (130558528): tumor necrosis factor receptor superfamily member 16 [K02583]
- ngfra (130562035): tumor necrosis factor receptor superfamily member 16 [K02583]
- ngfrb (130569293): nerve growth factor receptor b [K02583]
- chrna1 (130556456): acetylcholine receptor subunit alpha [K04803]
- 130553005: neural cell adhesion molecule 2-like isoform X1 [K06491]
- ncam2b (130555759): neural cell adhesion molecule 2 isoform X1 [K06491]
- ncam1b (130564400): neural cell adhesion molecule 1b isoform X1 [K06491]
- ncam1a (130569925): neural cell adhesion molecule 1a isoform X1 [K06491]
- nectin4b (130553815): poliovirus receptor-related 4 [K06593]
- nectin4a (130557961): poliovirus receptor-related 4 [K06593]
- npc1 (130554736): NPC intracellular cholesterol transporter 1 [K12385]
